# LOC101513355 targets

Organism: Cicer arietinum
Source: PlantRegMap
Method: promoter motif matches that lie in conserved elements or pass the FunTFBS conservation filter

Targets with a functional binding site (FunTFBS) (67):
LOC101499591, LOC101503317, LOC101494119, LOC101510832, LOC101511869, LOC101494171, LOC101490237, LOC101499223, LOC101490612, LOC101500742, LOC101500888, LOC101492383, LOC101500763, LOC101503652, LOC101507978, LOC101512290, LOC101497363, LOC101511903, LOC101488766, LOC101511045, LOC101514624, LOC101495575, LOC101506011, LOC101506350, LOC101509255,
LOC101510839, LOC101499815, LOC101500567, LOC101496817, LOC101515416, LOC101504440, LOC101505588, LOC101495053, LOC101488702, LOC101496689, LOC101491886, LOC101506843, LOC101489414, LOC101488640, LOC101492610, LOC101512090, LOC101488492, LOC101513741, LOC101489582, LOC101513856, LOC101504010, LOC101502712, LOC101488666, LOC101495914, LOC101511469,
LOC101488445, LOC101500425, LOC101496365, LOC101489861, LOC101501929, LOC101489238, LOC101496984, LOC101508243, LOC101497365, LOC101505040, LOC101498974, LOC101503745, LOC101507745, LOC101514526, LOC101508440, LOC101489097, LOC101509066

Targets with a motif in a conserved element (313):
14-3-3, HP3, LOC101488329, LOC101488390, LOC101488470, LOC101488507, LOC101488542, LOC101488853, LOC101488877, LOC101488915, LOC101488965, LOC101488995, LOC101489199, LOC101489430, LOC101489449, LOC101489646, LOC101489753, LOC101489860, LOC101489863, LOC101490103, LOC101490191, LOC101490679, LOC101490973, LOC101491048, LOC101491052,
LOC101491064, LOC101491081, LOC101491374, LOC101491424, LOC101491599, LOC101491614, LOC101491775, LOC101491779, LOC101491841, LOC101491872, LOC101491901, LOC101492001, LOC101492033, LOC101492043, LOC101492065, LOC101492105, LOC101492160, LOC101492234, LOC101492288, LOC101492335, LOC101492392, LOC101492563, LOC101492843, LOC101492955, LOC101493112,
LOC101493134, LOC101493153, LOC101493395, LOC101493439, LOC101493554, LOC101493785, LOC101493851, LOC101493872, LOC101493918, LOC101493983, LOC101494101, LOC101494233, LOC101494293, LOC101494376, LOC101494525, LOC101494559, LOC101494578, LOC101495002, LOC101495031, LOC101495099, LOC101495138, LOC101495379, LOC101495580, LOC101495630, LOC101495669,
LOC101495891, LOC101495919, LOC101495944, LOC101495970, LOC101496058, LOC101496169, LOC101496184, LOC101496193, LOC101496492, LOC101496663, LOC101496696, LOC101496754, LOC101496790, LOC101496869, LOC101496973, LOC101496978, LOC101497126, LOC101497184, LOC101497187, LOC101497465, LOC101497498, LOC101497663, LOC101497771, LOC101497902, LOC101497905,
LOC101497967, LOC101498006, LOC101498231, LOC101498235, LOC101498472, LOC101498505, LOC101498532, LOC101498633, LOC101498664, LOC101498745, LOC101498831, LOC101498953, LOC101498971, LOC101499002, LOC101499127, LOC101499150, LOC101499170, LOC101499391, LOC101499405, LOC101499459, LOC101499497, LOC101499502, LOC101499528, LOC101499694, LOC101499714,
LOC101499717, LOC101499746, LOC101499788, LOC101499875, LOC101499946, LOC101500003, LOC101500123, LOC101500127, LOC101500237, LOC101500575, LOC101500579, LOC101500703, LOC101500737, LOC101500891, LOC101500897, LOC101500997, LOC101501250, LOC101501327, LOC101501662, LOC101501841, LOC101501911, LOC101501925, LOC101501957, LOC101502090, LOC101502113,
LOC101502125, LOC101502138, LOC101502161, LOC101502185, LOC101502316, LOC101503117, LOC101503152, LOC101503158, LOC101503267, LOC101503352, LOC101503355, LOC101503373, LOC101503456, LOC101503497, LOC101503651, LOC101503658, LOC101503674, LOC101503871, LOC101503965, LOC101503972, LOC101504218, LOC101504337, LOC101504517, LOC101504519, LOC101504705,
LOC101504724, LOC101504772, LOC101504897, LOC101504950, LOC101505031, LOC101505056, LOC101505294, LOC101505375, LOC101505565, LOC101505752, LOC101505784, LOC101505927, LOC101505945, LOC101505965, LOC101505974, LOC101506027, LOC101506039, LOC101506193, LOC101506240, LOC101506255, LOC101506346, LOC101506437, LOC101506502, LOC101506515, LOC101506542,
LOC101506671, LOC101506833, LOC101506997, LOC101507013, LOC101507179, LOC101507463, LOC101507538, LOC101507599, LOC101507836, LOC101507863, LOC101507931, LOC101507986, LOC101508265, LOC101508361, LOC101508553, LOC101508823, LOC101509349, LOC101509414, LOC101509554, LOC101509608, LOC101509694, LOC101509779, LOC101509831, LOC101509954, LOC101510089,
LOC101510456, LOC101510510, LOC101510598, LOC101510618, LOC101510649, LOC101510663, LOC101510679, LOC101510716, LOC101510742, LOC101510788, LOC101510985, LOC101511105, LOC101511160, LOC101511209, LOC101511210, LOC101511239, LOC101511354, LOC101511557, LOC101511597, LOC101511640, LOC101511679, LOC101511919, LOC101512052, LOC101512065, LOC101512087,
LOC101512333, LOC101512478, LOC101512527, LOC101512809, LOC101512881, LOC101512899, LOC101512962, LOC101513061, LOC101513106, LOC101513217, LOC101513248, LOC101513299, LOC101513321, LOC101513427, LOC101513460, LOC101513461, LOC101513498, LOC101513517, LOC101513777, LOC101513793, LOC101513810, LOC101513828, LOC101513859, LOC101513868, LOC101514020,
LOC101514061, LOC101514150, LOC101514213, LOC101514255, LOC101514284, LOC101514595, LOC101514604, LOC101514608, LOC101514620, LOC101514775, LOC101514859, LOC101514900, LOC101514934, LOC101515232, LOC101515295, LOC101515330, LOC101515337, LOC101515368, LOC101515435, LOC101515516, LOC101515586, LOC101515676, LOC105851522, LOC105851563, LOC105852264,
LOC105852429, LOC105852455, LOC105852839, NAC5, PIMT2, rpl16, TRNAL-AAG, TRNAN-GUU, TRNAR-ACG, TRNAV-AAC, trnN-GUU, trnR-ACG, UGT87H3

Product: transcription factor MTB1-like
